# ABC transporters - Dictyostelium purpureum (cellular slime mold)
KEGG pathway dpp02010
Organism: Dictyostelium purpureum (cellular slime mold) (Eukaryotes > Protists > Amoebozoa > Dictyostelia)
The steps and any description are KEGG's general ones. This genome's genes are matched to them by orthology.
Class: Environmental Information Processing > Membrane transport

The ATP-binding cassette (ABC) transporters form one of the largest known protein families, and are widespread in bacteria, archaea, and eukaryotes. They couple ATP hydrolysis to active transport of a wide variety of substrates such as ions, sugars, lipids, sterols, peptides, proteins, and drugs. The structure of a prokaryotic ABC transporter usually consists of three components; typically two integral membrane proteins each having six transmembrane segments, two peripheral proteins that bind and hydrolyze ATP, and a periplasmic (or lipoprotein) substrate-binding protein. Many of the genes for the three components form operons as in fact observed in many bacterial and archaeal genomes. On the other hand, in a typical eukaryotic ABC transporter, the membrane spanning protein and the ATP-binding protein are fused, forming a multi-domain protein with the membrane-spanning domain (MSD) and the nucleotide-binding domain (NBD).

## Genes
* ABCA8 (DICPUDRAFT_41231): hypothetical protein [K05643]
* ABCB4 (DICPUDRAFT_39254): ATP-binding cassette, subfamily B (MDR/TAP), member 8 [K05655]
* ABCB2 (DICPUDRAFT_149280): ABC transporter B family protein [K05658; EC 7.6.2.2]
* ABCB3 (DICPUDRAFT_48852): ABC transporter B family protein [K05658; EC 7.6.2.2]
* ABCB8 (DICPUDRAFT_80697): hypothetical protein [K05658; EC 7.6.2.2]
* ABCB5 (DICPUDRAFT_85995): ATP-binding cassette, subfamily B (MDR/TAP), member 7 [K05662]
* ABCC12 (DICPUDRAFT_148191): hypothetical protein [K05665; EC 7.6.2.3]
* ABCC5 (DICPUDRAFT_148988): hypothetical protein [K05665; EC 7.6.2.3]
* ABCC2 (DICPUDRAFT_159691): hypothetical protein [K05665; EC 7.6.2.3]
* ABCC8 (DICPUDRAFT_47315): hypothetical protein [K05665; EC 7.6.2.3]
* ABCC9 (DICPUDRAFT_76449): hypothetical protein [K05665; EC 7.6.2.3]
* ABCD2 (DICPUDRAFT_50838): ABC transporter D family protein [K05677; EC 7.6.2.4]
* ABCD1 (DICPUDRAFT_160365): hypothetical protein [K05678; EC 7.6.2.8]
* ABCD3 (DICPUDRAFT_48982): hypothetical protein [K05678; EC 7.6.2.8]
* ABCG22 (DICPUDRAFT_146703): ABC transporter G family protein [K05681]
* ABCG7 (DICPUDRAFT_153304): hypothetical protein [K05681]
* ABCG4 (DICPUDRAFT_153305): hypothetical protein [K05681]
* ABCG12 (DICPUDRAFT_154969): hypothetical protein [K05681]
* ABCG28 (DICPUDRAFT_27204): hypothetical protein [K05681]
* ABCG24 (DICPUDRAFT_58057): hypothetical protein [K05681]
* ABCG30 (DICPUDRAFT_98693): hypothetical protein [K05681]
* ABCG27 (DICPUDRAFT_27275): ATP-binding cassette, subfamily G (WHITE), member 8 (sterolin 2) [K05684]
